2490856.3 (emmamglass/ProbioticsAndWomensHealth): Valine, leucine and isoleucine biosynthesis
Organism: Paenibacillus oralis
17 reactions and 23 genes.
The model file names no subsystems; reactions are grouped by the subsystem or pathway that their identifiers have in BiGG, VMH, KEGG or MetaCyc, so a group may be only a fragment of its pathway.
Gene identifiers with a prefix, such as plut:EI981_21140, appear to be sequence matches in KEGG and can belong to other species.

- NADP + 2,3-Dihydroxy-isovalerate <=> NADPH + H+ + 2-Oxo-3-hydroxyisovalerate in the cytosol. (R)-2,3-Dihydroxy-3-methylbutanoate:NADP+ oxidoreductase (EC 1.1.1.86), encoded by plut:EI981_21140.
- (2S)-2-hydroxy-2-methyl-3-oxobutanoate <=> 2-Oxo-3-hydroxyisovalerate in the cytosol. (S)-2-Acetolactate methylmutase (EC 1.1.1.86, 5.4.99.3), encoded by plut:EI981_21140.
- 2,3-Dihydroxy-3-methylvalerate + NADP <=> NADPH + H+ + (R)-3-Hydroxy-3-methyl-2-oxopentanoate in the cytosol. (R)-2,3-Dihydroxy-3-methylpentanoate:NADP+ oxidoreductase (EC 1.1.1.86), encoded by plut:EI981_21140.
- 2-Aceto-2-hydroxybutanoate <=> (R)-3-Hydroxy-3-methyl-2-oxopentanoate in the cytosol. (S)-2-Aceto-2-hydroxybutanoate:NADP+ oxidoreductase (isomerizing) (EC 1.1.1.86, 5.4.99.3), encoded by plut:EI981_21140.
- L-Isoleucine + H2O + NAD <=> 3MOP + NADH + NH3 + H+ in the cytosol. L-Isoleucine:NAD+ oxidoreductase(deaminating) (EC 1.4.1.9), encoded by ase:ACPL_4325.
- 2 Pyruvate + H+ => CO2 + (2S)-2-hydroxy-2-methyl-3-oxobutanoate in the cytosol. (S)-2-acetolactate pyruvate-lyase (carboxylating) (EC 2.2.1.6, 4.1.3.18), encoded by ccl:Clocl_4066 or plen:EIM92_20325 or plen:EIM92_20330 or pib:BBD41_12245 or plen:EIM92_08085.
- (2S)-2-hydroxy-2-methyl-3-oxobutanoate + NADPH + H+ <=> (2R)-2,3-dihydroxy-3-methylbutanoate + NADP in the cytosol. (R)-2,3-Dihydroxy-3-methylbutanoate:NADP+ oxidoreductase (isomerizing) (EC 1.1.1.86), encoded by plut:EI981_21140.
- (2R)-2,3-dihydroxy-3-methylbutanoate => H2O + 3-Methyl-2-oxobutanoate in the cytosol. (R)-2,3-Dihydroxy-3-methylbutanoate hydro-lyase (EC 4.2.1.9), encoded by plut:EI981_22370.
- H2O + Acetyl-CoA + 3-Methyl-2-oxobutanoate => 2-Isopropylmalate + CoA + H+ in the cytosol. 2-Isopropylmalate Synthase (EC 2.3.3.13, 4.1.3.12), encoded by bhu:bhn_I2110 or cbe:Cbei_2175 or cdy:F3K33_10860 or gym:GYMC10_4749 or pib:BBD41_14725 or csci:HDCHBGLK_03218 or plen:EIM92_19000 or puf:UFO1_2312 or rho:RHOM_13905 or sku:Sulku_2675 or bpb:bpr_I2255 or acel:acsn021_37080.
- 2-Isopropylmalate <=> 2-Isopropylmaleate + H2O in the cytosol. Isopropylmalate Isomerase (EC 4.2.1.33), encoded by plut:EI981_10705 or plut:EI981_10710.
- 3-Isopropylmalate <=> H2O + 2-Isopropylmaleate in the cytosol. Isopropylmalate Isomerase (EC 4.2.1.33), encoded by plut:EI981_10705 or plut:EI981_10710.
- 3-Isopropylmalate + NAD <=> 2-isopropyl-3-oxosuccinate + NADH + H+ in the cytosol. (2R,3S)-3-isopropylmalate:NAD+ oxidoreductase (EC 1.1.1.85), encoded by plut:EI981_21120.
- 2,3-Dihydroxy-3-methylvalerate => H2O + 3MOP in the cytosol. Dihydroxy-Acid Dehydratase (EC 4.2.1.9), encoded by plut:EI981_22370.
- D-Citramalate <=> H2O + Citraconate in the cytosol. (R)-2-Methylmalate Hydro-Lyase (EC 4.2.1.35), encoded by plut:EI981_10705 or plut:EI981_10710.
- Citraconate + H2O <=> D-erythro-3-Methylmalate in the cytosol. 2-methylmaleate hydratase, encoded by plut:EI981_10705 or plut:EI981_10710.
- D-erythro-3-Methylmalate + NAD => NADH + CO2 + 2-Oxobutyrate in the cytosol. (2R,3S)-3-methylmalate:NAD+ oxidoreductase (EC 1.1.1.85), encoded by plut:EI981_21120.
- Pyruvate + H+ + 2-Oxobutyrate <=> CO2 + 2-Aceto-2-hydroxybutanoate in the cytosol. Acetolactate Synthase (EC 2.2.1.6), encoded by ccl:Clocl_4066 or plen:EIM92_20325 or plen:EIM92_20330 or pib:BBD41_12245 or plen:EIM92_08085.

Genes: bhu:bhn_I2110, cbe:Cbei_2175, cdy:F3K33_10860, gym:GYMC10_4749, pib:BBD41_14725, csci:HDCHBGLK_03218, plen:EIM92_19000, puf:UFO1_2312, rho:RHOM_13905, sku:Sulku_2675, bpb:bpr_I2255, acel:acsn021_37080, plut:EI981_21140, ase:ACPL_4325, ccl:Clocl_4066, plen:EIM92_20325, plen:EIM92_20330, pib:BBD41_12245, plen:EIM92_08085, plut:EI981_21120, plut:EI981_22370, plut:EI981_10705, plut:EI981_10710